Propanoyl-CoA degradation in Rhizobium esperanzae

Class: Metabolic intermediate metabolism. Proteins placed by automatic annotation (unreviewed entries).

Sub-pathway: succinyl-CoA from propanoyl-CoA
Step 1 of 3: propionyl-CoA carboxylase (EC 6.4.1.3). Genes: GGE15_000148 (A0A7W6UEZ9)
  propanoyl-CoA + hydrogencarbonate + ATP = (S)-methylmalonyl-CoA + ADP + phosphate + H(+) [RHEA:23720]
